EMBL GEMs Eisenibacter elegans DSM 3317: Alternate Carbon Metabolism
Organism: Eisenibacter elegans DSM 3317
42 reactions and 36 genes.
The model file names no subsystems; reactions are grouped by the subsystem or pathway that their identifiers have in BiGG, VMH, KEGG or MetaCyc, so a group may be only a fragment of its pathway.

1. 5-dehydro-D-gluconate reductase (5DGLCNR), EC 1.1.1.69
   5-Dehydro-D-gluconate + H+ + NADPH <-> D-Gluconate + NADP+  (cytosol)
   Genes: WP_035727075.1

2. Arabinose-5-phosphate isomerase (A5PISO), EC 5.3.1.13
   D-Ribulose 5-phosphate <-> D-Arabinose 5-phosphate  (cytosol)

3. N-acetylmuramate 6-phosphate hydrolase (ACM6PH), EC 4.2.1.126
   N-acetylmuramate 6-phosphate + H2O -> N-Acetyl-D-glucosamine 6-phosphate + D-Lactate  (cytosol)
   Genes: WP_026998603.1

4. Alcohol dehydrogenase (methanol) (ALCD1), EC 1.1.1.244
   Methanol + NAD+ <-> Formaldehyde + H+ + NADH  (cytosol)
   Genes: WP_026999720.1

5. Alcohol dehydrogenase (glycerol) (ALCD19), EC 1.1.1.72
   D-Glyceraldehyde + H+ + NADH <-> Glycerol + NAD+  (cytosol)
   Genes: WP_051296301.1 and WP_051296311.1

6. Glycerol kinase (GLYK), EC 2.7.1.30
   ATP + Glycerol -> ADP + Glycerol 3-phosphate + H+  (cytosol)
   Genes: WP_027000030.1

7. Glycerol-3-phosphate dehydrogenase (NADP) (G3PD2), EC 1.1.1.94
   Glycerol 3-phosphate + NADP+ <-> Dihydroxyacetone phosphate + H+ + NADPH  (cytosol)
   Genes: WP_035726273.1

8. Tagatose-bisphosphate aldolase (TGBPA), EC 4.1.2.40
   D-Tagatose 1,6-biphosphate <-> Dihydroxyacetone phosphate + Glyceraldehyde 3-phosphate  (cytosol)

9. Alcohol dehydrogenase (butanol) (ALCD4), EC 1.1.1, 1.1.1.-
   NAD+ + Butanol <-> Butanal + H+ + NADH  (cytosol)
   Genes: WP_026999720.1

10. Aldehyde dehydrogenase (butanal, NAD) (ALDD4)
   Butanal + H2O + NAD+ -> Butyrate (n-C4:0) + 2 H+ + NADH  (cytosol)
   Genes: WP_027000846.1

11. Aldehyde dehydrogenase (propanal, NADP) (ALDD3y)
   H2O + NADP+ + Propanal -> 2 H+ + NADPH + Propionate (n-C3:0)  (cytosol)
   Genes: WP_027000053.1

12. Acetate-CoA ligase (ADP-forming) (ACCOAL), EC 6.2.1.13
   ATP + CoA + Propionate (n-C3:0) -> ADP + Phosphate + Propanoyl-CoA  (cytosol)
   Genes: WP_035727394.1

13. Pyruvate synthase (POR3b)
   2-Oxobutanoate + CoA + Ferredoxin (oxidized form 4:2) <-> CO2 + H+ + Propanoyl-CoA + Ferredoxin (reduced form 4:2)  (cytosol)

14. 3-methyl-2-oxopentanoate dehydrogenase (ferredoxin) (VOR3b)
   (S)-3-Methyl-2-oxopentanoate + CoA + Ferredoxin (oxidized form 4:2) <-> CO2 + H+ + 2-Methylbutanoyl-CoA + Ferredoxin (reduced form 4:2)  (cytosol)

15. Allantoate amidohydrolase (ALLTAMH), EC 3.5.3.9
   Allantoate + 2 H+ + 2 H2O -> CO2 + 2 Ammonium + (-)-Ureidoglycolate  (cytosol)

16. L-fucose isomerase (ARABDI), EC 5.3.1.3
   D Arabinose <-> D-Ribulose  (cytosol)
   Genes: WP_027000914.1

17. Arginine deiminase (ARGDr), EC 3.5.3.6
   L-Arginine + H2O -> L-Citrulline + Ammonium  (cytosol)
   Genes: WP_027001044.1

18. 3,5-cyclic-nucleotide phosphodiesterase (CDGUNPD)
   H2O + Cyclic diguanosine monophosphate -> H+ + 5-Phosphoguanylyl(3->5)guanosine  (cytosol)
   Genes: WP_026999116.1 or WP_027000389.1 or WP_027000870.1 or WP_051296007.1 or WP_051296283.1

19. 2,4-dihydroxyhept-2-ene-1,7-dioic acid aldolase (DHEDAA), EC 4.1.2.52
   2,4-Dihydroxyhept-2-enedioate -> Pyruvate + Succinic semialdehyde  (cytosol)

20. D(-)-tartrate dehydratase (DTARTD), EC 4.2.1.81
   D-tartrate -> H2O + Oxaloacetate  (cytosol)
   Genes: WP_027001068.1

21. Galactokinase (GALKr), EC 2.7.1.6
   ATP + D-Galactose <-> ADP + Alpha-D-Galactose 1-phosphate + H+  (cytosol)

22. Galactitol-1-phosphate dehydrogenase (GLTPD), EC 1.1.1.251, 1.1.1.
   Galactitol 1-phosphate + NAD+ <-> H+ + NADH + D-Tagatose 6-phosphate  (cytosol)

23. Phosphofructokinase (PFK_2), EC 2.7.1.56
   ATP + D-Tagatose 6-phosphate -> ADP + H+ + D-Tagatose 1,6-biphosphate  (cytosol)
   Genes: WP_027000060.1

24. Glycine transaminase (GLYTA), EC 2.6.1.44
   L-Glutamate + Glyoxylate -> 2-Oxoglutarate + Glycine  (cytosol)
   Genes: WP_026998492.1

25. Hydroxypyruvate reductase (NADH) (HPYRRx), EC 1.1.1.81
   H+ + Hydroxypyruvate + NADH -> (R)-Glycerate + NAD+  (cytosol)
   Genes: WP_027000055.1

26. L-idonate 5-dehydrogenase (IDOND), EC 1.1.1.366
   5-Dehydro-D-gluconate + H+ + NADH <-> L-Idonate + NAD+  (cytosol)

27. Lactaldehyde dehydrogenase (LCADi), EC 1.2.1.22
   H2O + L-Lactaldehyde + NAD+ -> 2 H+ + L-Lactate + NADH  (cytosol)
   Genes: WP_027000053.1 or WP_027000846.1

28. Lacaldehyde reductase (S-propane-1,2-diol forming) (LCARS), EC 1.1.1.77
   H+ + L-Lactaldehyde + NADH <-> (S)-Propane-1,2-diol + NAD+  (cytosol)
   Genes: WP_027000846.1 or WP_051296301.1 or WP_051296311.1

29. Methylmalonyl-CoA mutase (MMM)
   Succinyl-CoA -> (S)-Methylmalonyl-CoA  (cytosol)
   Genes: WP_027000982.1

30. Methylmalonyl-CoA decarboxylase (MMCD), EC 4.1.1.9
   H+ + (S)-Methylmalonyl-CoA -> CO2 + Propanoyl-CoA  (cytosol)

31. Methylmalonyl-CoA epimerase (MME), EC 5.1.99.1
   (R)-Methylmalonyl-CoA <-> (S)-Methylmalonyl-CoA  (cytosol)
   Genes: WP_026998323.1 or WP_081413721.1

32. Methylmalonyl-CoA mutase (MMM2), EC 5.4.99.2
   Succinyl-CoA -> (R)-Methylmalonyl-CoA  (cytosol)
   Genes: WP_027000982.1 or (WP_026998600.1 and WP_027000982.1)

33. Phosphoglucomutase (PGMT), EC 5.4.2.5
   D-Glucose 1-phosphate <-> D-Glucose 6-phosphate  (cytosol)
   Genes: WP_027000299.1

34. Phosphomannomutase (PMANM), EC 5.4.2.8
   D-Mannose 1-phosphate <-> D-Mannose 6-phosphate  (cytosol)
   Genes: WP_026998248.1 or WP_027001022.1 or WP_035727058.1

35. Mannose-6-phosphate isomerase (MAN6PI), EC 5.3.1.8
   D-Mannose 6-phosphate <-> D-Fructose 6-phosphate  (cytosol)

36. Phosphopentomutase 2 (deoxyribose) (PPM2), EC 5.4.2.7
   2-Deoxy-D-ribose 1-phosphate <-> 2-Deoxy-D-ribose 5-phosphate  (cytosol)

37. Deoxyribose-phosphate aldolase (DRPA), EC 4.1.2.4
   2-Deoxy-D-ribose 5-phosphate -> Acetaldehyde + Glyceraldehyde 3-phosphate  (cytosol)
   Genes: WP_035727066.1

38. Aldehyde dehydrogenase (acetaldehyde, NAD) (ALDD2x), EC 1.2.1.5
   Acetaldehyde + H2O + NAD+ -> Acetate + 2 H+ + NADH  (cytosol)
   Genes: WP_026999768.1 or WP_027000053.1 or WP_027000846.1

39. Aldehyde dehydrogenase (acetaldehyde, NADP) (ALDD2y), EC 1.2.1.5
   Acetaldehyde + H2O + NADP+ -> Acetate + 2 H+ + NADPH  (cytosol)
   Genes: WP_027000053.1

40. UDPglucose 4-epimerase (UDPG4E), EC 5.1.3.2
   UDPglucose <-> UDPgalactose  (cytosol)
   Genes: WP_026998578.1 or WP_026999049.1 or WP_027000128.1 or WP_035727332.1 or WP_051295868.1

41. Formyl-CoA Transferase (FORCT), EC 2.8.3.16
   Formyl-CoA + Oxalate <-> Formate + Oxalyl-CoA  (cytosol)
   Genes: WP_081413721.1

42. Oxalyl-CoA decarboxylase (OXCDC), EC 4.1.1.8
   H+ + Oxalyl-CoA -> CO2 + Formyl-CoA  (cytosol)

Genes: WP_035727075.1, WP_035727394.1, WP_026998603.1, WP_026999720.1, WP_051296301.1, WP_051296311.1, WP_026999768.1, WP_027000053.1, WP_027000846.1, WP_027000914.1, WP_027001044.1, WP_026999116.1, WP_027000389.1, WP_027000870.1, WP_051296007.1, WP_051296283.1, WP_035727066.1, WP_027001068.1, WP_081413721.1, WP_035726273.1, WP_027000030.1, WP_026998492.1, WP_027000055.1, WP_026998323.1, WP_027000982.1, WP_026998600.1, WP_027000060.1, WP_027000299.1, WP_026998248.1, WP_027001022.1, WP_035727058.1, WP_026998578.1, WP_026999049.1, WP_027000128.1, WP_035727332.1, WP_051295868.1